RNA processing > pre-mRNA splicing > spliceosome-associated non-snRNP MOS4-associated complex (MAC) > associated components > component MAC5
Tarenaya hassleriana, MapMan bin assignment (PLAZA 5.0)

Identifier: 16.2.5.2.1
Parent bin: RNA processing > pre-mRNA splicing > spliceosome-associated non-snRNP MOS4-associated complex (MAC) > associated components

Genes assigned to this bin (2):
- THA.LOC104800716
- THA.LOC104826299
